Tyrosine metabolism - Mycolicibacterium chubuense
KEGG pathway mcb00350
Organism: Mycolicibacterium chubuense (Prokaryotes > Bacteria > Actinomycetota > Mycolicibacterium)
Genes are placed on KEGG's reference pathway by orthology. The organism may not use every step.
Class: Metabolism > Amino acid metabolism

## Reactions
  L-Tyrosine <=> 3-(4-Hydroxyphenyl)pyruvate. L-Tyrosine + 2-Oxoglutarate <=> 3-(4-Hydroxyphenyl)pyruvate + L-Glutamate (R00734, EC 2.6.1.9). Catalysed by histidinol-phosphate aminotransferase: Mycch_0981, Mycch_2527, Mycch_4959.
  Homogentisate => 4-Maleylacetoacetate. Homogentisate + Oxygen <=> 4-Maleylacetoacetate (R02519, EC 1.13.11.5). Catalysed by homogentisate 1,2-dioxygenase: Mycch_1544.
  Tyramine => 4-Hydroxyphenylacetaldehyde. Tyramine + H2O + Oxygen <=> 4-Hydroxyphenylacetaldehyde + Ammonia + Hydrogen peroxide (R02382, EC 1.4.3.21, 1.4.3.4). Catalysed by monoamine oxidase: Mycch_1513, Mycch_4614, Mycch_4901; primary-amine oxidase: Mycch_3038.
  4-Hydroxyphenylacetaldehyde => 4-Hydroxyphenylethanol. 4-Hydroxyphenylethanol + NAD+ <=> 4-Hydroxyphenylacetaldehyde + NADH + H+ (R04304, EC 1.1.1.90). Catalysed by aryl-alcohol dehydrogenase: Mycch_0111.
  2,4-Dihydroxyhept-2-enedioate => Succinate semialdehyde. Succinate semialdehyde + Pyruvate <=> 2,4-Dihydroxyhept-2-enedioate (R01647, EC 4.1.2.52). Catalysed by 4-hydroxy-2-oxoheptanedioate aldolase: Mycch_1985.
  Succinate semialdehyde => Succinate. Succinate semialdehyde + NAD+ + H2O <=> Succinate + NADH + H+ (R00713, EC 1.2.1.16). Catalysed by succinate-semialdehyde dehydrogenase / glutarate-semialdehyde dehydrogenase: Mycch_1172, Mycch_4272.
  Succinate semialdehyde => Succinate. Succinate semialdehyde + NADP+ + H2O <=> Succinate + NADPH + H+ (R00714, EC 1.2.1.16, 1.2.1.79). Catalysed by succinate-semialdehyde dehydrogenase / glutarate-semialdehyde dehydrogenase: Mycch_1172, Mycch_4272.
  Dopamine => 3,4-Dihydroxyphenylacetaldehyde. Dopamine + H2O + Oxygen <=> 3,4-Dihydroxyphenylacetaldehyde + Ammonia + Hydrogen peroxide (R04300, EC 1.4.3.21, 1.4.3.4). Catalysed by monoamine oxidase: Mycch_1513, Mycch_4614, Mycch_4901; primary-amine oxidase: Mycch_3038.
  3-Methoxytyramine => 3-Methoxy-4-hydroxyphenylacetaldehyde. 3-Methoxytyramine + H2O + Oxygen <=> 3-Methoxy-4-hydroxyphenylacetaldehyde + Hydrogen peroxide + Ammonia (R04890, EC 1.4.3.4). Catalysed by monoamine oxidase: Mycch_1513, Mycch_4614, Mycch_4901.
  L-Noradrenaline => 3,4-Dihydroxymandelaldehyde. L-Noradrenaline + H2O + Oxygen <=> 3,4-Dihydroxymandelaldehyde + Ammonia + Hydrogen peroxide (R02532, EC 1.4.3.4). Catalysed by monoamine oxidase: Mycch_1513, Mycch_4614, Mycch_4901.
  L-Normetanephrine => 3-Methoxy-4-hydroxyphenylglycolaldehyde. L-Normetanephrine + H2O + Oxygen <=> 3-Methoxy-4-hydroxyphenylglycolaldehyde + Ammonia + Hydrogen peroxide (R04893, EC 1.4.3.4). Catalysed by monoamine oxidase: Mycch_1513, Mycch_4614, Mycch_4901.
  L-Adrenaline => 3,4-Dihydroxymandelaldehyde. L-Adrenaline + H2O + Oxygen <=> 3,4-Dihydroxymandelaldehyde + Methylamine + Hydrogen peroxide (R02919, EC 1.4.3.4). Catalysed by monoamine oxidase: Mycch_1513, Mycch_4614, Mycch_4901.
  L-Metanephrine => 3-Methoxy-4-hydroxyphenylglycolaldehyde. L-Metanephrine + H2O + Oxygen <=> 3-Methoxy-4-hydroxyphenylglycolaldehyde + Hydrogen peroxide + Methylamine (R04894, EC 1.4.3.4). Catalysed by monoamine oxidase: Mycch_1513, Mycch_4614, Mycch_4901.
  3,4-Dihydroxyphenylethyleneglycol <=> 3,4-Dihydroxymandelaldehyde. 3,4-Dihydroxyphenylethyleneglycol + NAD+ <=> 3,4-Dihydroxymandelaldehyde + NADH + H+ (R04880, EC 1.1.1.1). Catalysed by S-(hydroxymethyl)glutathione dehydrogenase / alcohol dehydrogenase: Mycch_4525; acetaldehyde dehydrogenase / alcohol dehydrogenase: Mycch_1189; alcohol dehydrogenase, propanol-preferring: Mycch_2807.
